One subsystem of EMBL GEMs Jonesia quinghaiensis DSM 15701, a genome-scale metabolic model of Jonesia quinghaiensis DSM 15701: 5 reactions and 2 genes.
The model file names no subsystems; reactions are grouped by the subsystem or pathway that their identifiers have in BiGG, VMH, KEGG or MetaCyc, so a group may be only a fragment of its pathway.

- Farnesyl diphosphate + 7 Isopentenyl diphosphate -> 7 Diphosphate + (E,E,E,E,E,E,E,Z,Z) Decaprenyl diphosphate in the cytosol. DCPDPS, no gene assigned.
- Isopentenyl diphosphate + (E,E,E,E,E,E,E,Z,Z) Decaprenyl diphosphate -> Diphosphate + Undecaprenyl diphosphate in the cytosol. UDPDPS2, encoded by WP_035834078.1.
- Farnesyl diphosphate + 7 Isopentenyl diphosphate -> 7 Diphosphate + All trans Decaprenyl diphosphate in the cytosol. Decaprenyl synthase (EC 2.5.1.91), no gene assigned.
- Isopentenyl diphosphate + All trans Decaprenyl diphosphate -> Diphosphate + Undecaprenyl diphosphate in the cytosol. Undecaprenyl-diphosphate synthase, encoded by WP_035834078.1.
- 2-C-methyl-D-erythritol 2,4-cyclodiphosphate + H+ -> 1-hydroxy-2-methyl-2-(E)-butenyl 4-diphosphate + H2O in the cytosol. 2C-methyl-D-erythritol 2,4 cyclodiphosphate dehydratase, encoded by WP_029068789.1.

Genes: WP_029068789.1, WP_035834078.1

Subsystem: Polyprenyl Metabolism